A KEGG organism pathway
Organism: Candidatus Thioglobus autotrophicus (Prokaryotes > Bacteria > other Gammaproteobacteria > Thioglobus)
The steps and any description are KEGG's general ones. This genome's genes are matched to them by orthology.

[Genes]
  SP60_07150: ssDNA exonuclease RecJ [K07462; EC 3.1.-.-]
  SP60_00050: single-stranded DNA-binding protein [K03111]
  SP60_04025: recombination protein F [K03629]
  SP60_07365: hypothetical protein [K03584]
  recR (SP60_00375): recombination protein RecR [K06187]
  SP60_06090: recombinase RecA [K03553]
  SP60_04545: DNA polymerase I [K02335; EC 2.7.7.7]
  SP60_01145: ATP-dependent DNA helicase RuvA [K03550]
  ruvB (SP60_06565): ATP-dependent DNA helicase RuvB [K03551; EC 5.6.2.4]
  SP60_06630: crossover junction endodeoxyribonuclease RuvC [K01159; EC 3.1.21.10]
  SP60_02945: ATP-dependent DNA helicase RecG [K03655; EC 5.6.2.4]
  SP60_06070: DNA polymerase III subunit alpha [K02337; EC 2.7.7.7]
  SP60_04020: DNA polymerase III subunit beta [K02338; EC 2.7.7.7]
  SP60_00365: DNA polymerase III subunit gamma/tau [K02343; EC 2.7.7.7]
  SP60_05040: DNA polymerase III subunit delta [K02340; EC 2.7.7.7]
  SP60_05525: DNA polymerase III subunit delta' [K02341; EC 2.7.7.7]
  SP60_00910: DNA polymerase III subunit epsilon [K02342; EC 2.7.7.7]
  SP60_04825: primosomal protein N' [K04066; EC 5.6.2.4]

Name of this pathway: Homologous recombination - Candidatus Thioglobus autotrophicus
KEGG pathway tho03440
Class: Genetic Information Processing > Replication and repair
